Entner-Doudoroff pathway in Oleispira antarctica RB-8

Class: Carbohydrate metabolism. Proteins placed by automatic annotation (unreviewed entries).

Member: phosphogluconate dehydratase (EC 4.2.1.12). Genes: edd (OLEAN_C25140, R4YP86)
  6-phospho-D-gluconate = 2-dehydro-3-deoxy-6-phospho-D-gluconate + H2O [RHEA:17277]
